Phenylalanine, tyrosine and tryptophan biosynthesis in Schizosaccharomyces pombe
Subsystem of ecModel_batch (Yeast-Species-GEMs, ec_Schizosaccharomyces_pombe_GEM), a genome-scale metabolic model of Schizosaccharomyces pombe. It holds 44 reactions and 16 genes.

reaction | equation | compartment | EC | gene rule | PMID
arm_r_0020: 2-deoxy-D-arabino-heptulosonate 7-phosphate synthetase (arm) | D-erythrose 4-phosphate + H2O + phosphoenolpyruvate → pmet_r_0020 | mitochondrion | - | ARO3 or ARO4 | -
r_0020No1: 2-deoxy-D-arabino-heptulosonate 7-phosphate synthetase (No1) | pmet_r_0020 [mitochondrion] + 2.3742e-05 prot_Q09755 [cytoplasm] → 7-phospho-2-dehydro-3-deoxy-D-arabino-heptonic acid [mitochondrion] + phosphate [mitochondrion] | several | - | ARO3 | -
r_0020No2: 2-deoxy-D-arabino-heptulosonate 7-phosphate synthetase (No2) | pmet_r_0020 [mitochondrion] + 2.3742e-05 prot_Q9UT09 [cytoplasm] → 7-phospho-2-dehydro-3-deoxy-D-arabino-heptonic acid [mitochondrion] + phosphate [mitochondrion] | several | - | ARO4 | -
arm_r_0042: 3-deoxy-D-arabino-heptulosonate 7-phosphate synthetase (arm) | D-erythrose 4-phosphate + H2O + phosphoenolpyruvate → pmet_r_0042 | cytoplasm | - | ARO4 or ARO3 | -
r_0042No1: 3-deoxy-D-arabino-heptulosonate 7-phosphate synthetase (No1) | 2.3742e-05 prot_Q9UT09 + pmet_r_0042 → 7-phospho-2-dehydro-3-deoxy-D-arabino-heptonic acid + phosphate | cytoplasm | - | ARO4 | -
r_0040No1: 3-dehydroquinate synthase (No1) | 7-phospho-2-dehydro-3-deoxy-D-arabino-heptonic acid + 2.2222e-06 prot_Q9P7R0 → 3-dehydroquinate + phosphate | cytoplasm | - | ARO1 | -
r_0039No1: 3-dehydroquinate dehydratase (No1) | 3-dehydroquinate + 2.2222e-06 prot_Q9P7R0 → 3-dehydroshikimate + H2O | cytoplasm | - | ARO1 | -
r_0996No1: shikimate dehydrogenase (No1) | 3-dehydroshikimate + H+ + NADPH + 2.898e-06 prot_Q9P7R0 → NADP(+) + shikimate | cytoplasm | - | ARO1 | -
r_0939No1: prephenate dehydrogenase (NADP) (No1) | NADP(+) + prephenate + 1.0562e-05 prot_O60078 → 3-(4-hydroxyphenyl)pyruvate + CO2 + NADPH | cytoplasm | - | TYR1 | -
r_1063No1: tyrosine transaminase (No1) | 3-(4-hydroxyphenyl)pyruvate + L-glutamate + 1.0823e-05 prot_O14192 → 2-oxoglutarate + L-tyrosine | cytoplasm | - | ARO8 | -
arm_r_0216: aspartate transaminase (arm) | 2-oxoglutarate + L-aspartate → pmet_r_0216 | cytoplasm | - | AAT2 or AAT1 | -
r_0216No1: aspartate transaminase (No1) | pmet_r_0216 + 8.6266e-07 prot_O42652 → L-glutamate + oxaloacetate | cytoplasm | - | AAT2 | -
arm_r_0018: 2-aminoadipate transaminase (arm) | 2-oxoadipic acid + L-glutamate → pmet_r_0018 | cytoplasm | - | ARO8 or BNA3 | -
r_0018No1: 2-aminoadipate transaminase (No1) | pmet_r_0018 + 1.0823e-05 prot_O14192 → 2-oxoglutarate + L-2-aminoadipate | cytoplasm | - | ARO8 | -
r_0681No1: L-erythro-4-hydroxyglutamate:2-oxoglutarate aminotransferase (No1) | 2-oxoglutarate + erythro-4-hydroxy-L-glutamic acid + 8.6266e-07 prot_O42652 → 4-hydroxy-2-oxoglutarate + L-glutamate | cytoplasm | - | AAT2 | -
r_0538No1: histidinol-phosphate transaminase (No1) | 3-(imidazol-4-yl)-2-oxopropyl dihydrogen phosphate + L-glutamate + 0.0060386 prot_P36605 → 2-oxoglutarate + L-histidinol phosphate | cytoplasm | - | HIS5 | -
r_0851No1: phenylalanine transaminase (No1) | 2-oxoglutarate + L-phenylalanine + 1.0823e-05 prot_O14192 → keto-phenylpyruvate + L-glutamate | cytoplasm | - | ARO8 | -
r_0851_REVNo1: phenylalanine transaminase (reversible) (No1) | keto-phenylpyruvate + L-glutamate + 1.0823e-05 prot_O14192 → 2-oxoglutarate + L-phenylalanine | cytoplasm | - | ARO8 | -
r_1056No1: tryptophan transaminase (No1) | 2-oxoglutarate + L-tryptophan + 1.0823e-05 prot_O14192 → indole-3-pyruvate + L-glutamate | cytoplasm | - | ARO8 | -
arm_r_0216_REV: aspartate transaminase (reversible) (arm) | L-glutamate + oxaloacetate → pmet_r_0216_REV | cytoplasm | - | AAT2 or AAT1 | -
r_0216_REVNo1: aspartate transaminase (reversible) (No1) | 4.8393e-07 prot_O42652 + pmet_r_0216_REV → 2-oxoglutarate + L-aspartate | cytoplasm | - | AAT2 | -
arm_r_0018_REV: 2-aminoadipate transaminase (reversible) (arm) | 2-oxoglutarate + L-2-aminoadipate → pmet_r_0018_REV | cytoplasm | - | ARO8 or BNA3 | -
r_0018_REVNo1: 2-aminoadipate transaminase (reversible) (No1) | 1.0823e-05 prot_O14192 + pmet_r_0018_REV → 2-oxoadipic acid + L-glutamate | cytoplasm | - | ARO8 | -
r_0018_REVNo2: 2-aminoadipate transaminase (reversible) (No2) | 4.5612e-05 prot_O14209 + pmet_r_0018_REV → 2-oxoadipic acid + L-glutamate | cytoplasm | - | BNA3 | -
r_1063_REVNo1: tyrosine transaminase (reversible) (No1) | 2-oxoglutarate + L-tyrosine + 1.0823e-05 prot_O14192 → 3-(4-hydroxyphenyl)pyruvate + L-glutamate | cytoplasm | - | ARO8 | -
r_0216_REVNo2: aspartate transaminase (reversible) (No2) | 4.8393e-07 prot_O94320 + pmet_r_0216_REV → 2-oxoglutarate + L-aspartate | cytoplasm | - | AAT1 | -
r_0018No2: 2-aminoadipate transaminase (No2) | pmet_r_0018 + 1.917e-06 prot_O14209 → 2-oxoglutarate + L-2-aminoadipate | cytoplasm | - | BNA3 | -
r_0216No2: aspartate transaminase (No2) | pmet_r_0216 + 8.6266e-07 prot_O94320 → L-glutamate + oxaloacetate | cytoplasm | - | AAT1 | -
r_0997No1: shikimate kinase (No1) | ATP + shikimate + 0.00018519 prot_Q9P7R0 → 3-phosphoshikimic acid + ADP + H+ | cytoplasm | - | ARO1 | -
r_0065No1: 3-phosphoshikimate 1-carboxyvinyltransferase (No1) | 3-phosphoshikimic acid + phosphoenolpyruvate + 8.2672e-06 prot_Q9P7R0 → 5-O-(1-carboxyvinyl)-3-phosphoshikimic acid + phosphate | cytoplasm | - | ARO1 | -
r_0279No1: chorismate synthase (No1) | 5-O-(1-carboxyvinyl)-3-phosphoshikimic acid + 0.00031928 prot_O74413 → chorismate + phosphate | cytoplasm | - | ARO2 | -
r_0203No1: anthranilate synthase (No1) | chorismate + L-glutamine + 0.00047893 prot_O94582 + 0.00047893 prot_Q92370 → anthranilate + H+ + L-glutamate + pyruvate | cytoplasm | - | TRP2 and TRP3 | -
r_0202No1: anthranilate phosphoribosyltransferase (No1) | anthranilate + PRPP + 9.5785e-05 prot_O60122 → diphosphate + N-(5-phospho-beta-D-ribosyl)anthranilate | cytoplasm | - | TRP4 | -
r_0278No1: chorismate mutase (No1) | chorismate + 7.6947e-07 prot_O13739 → prephenate | cytoplasm | - | ARO7 | -
r_0938No1: prephenate dehydratase (No1) | H+ + prephenate + 2.2584e-05 prot_O14361 → CO2 + H2O + keto-phenylpyruvate | cytoplasm | - | PHA2 | -
r_0042No2: 3-deoxy-D-arabino-heptulosonate 7-phosphate synthetase (No2) | 2.3742e-05 prot_Q09755 + pmet_r_0042 → 7-phospho-2-dehydro-3-deoxy-D-arabino-heptonic acid + phosphate | cytoplasm | - | ARO3 | -
r_0566No1: indole-3-glycerol-phosphate synthase (No1) | 1-(2-carboxyphenylamino)-1-deoxy-D-ribulose 5-phosphate + H+ + 2.5025e-05 prot_Q92370 → 1-C-(indol-3-yl)glycerol 3-phosphate + CO2 + H2O | cytoplasm | - | TRP3 | -
r_1055No1: tryptophan synthase (indoleglycerol phosphate) (No1) | 1-C-(indol-3-yl)glycerol 3-phosphate + L-serine + 0.012456 prot_O13831 → glyceraldehyde 3-phosphate + H2O + L-tryptophan | cytoplasm | - | TRP5 | -
r_0217No1: aspartate transaminase (No1) | L-glutamate [mitochondrion] + oxaloacetate [mitochondrion] + 4.8393e-07 prot_O94320 [cytoplasm] → 2-oxoglutarate [mitochondrion] + L-aspartate [mitochondrion] | several | - | AAT1 | -
r_0682No1: L-erythro-4-hydroxyglutamate:2-oxoglutarate aminotransferase (No1) | 2-oxoglutarate [mitochondrion] + erythro-4-hydroxy-L-glutamic acid [mitochondrion] + 8.6266e-07 prot_O94320 [cytoplasm] → 4-hydroxy-2-oxoglutarate [mitochondrion] + L-glutamate [mitochondrion] | several | - | AAT1 | -
r_0218No1: aspartate transaminase (No1) | 2-oxoglutarate [peroxisome] + L-aspartate [peroxisome] + 8.6266e-07 prot_O42652 [cytoplasm] → L-glutamate [peroxisome] + oxaloacetate [peroxisome] | several | - | AAT2 | -
r_1065No1: tyrosine transaminase (No1) | 3-(4-hydroxyphenyl)pyruvate [peroxisome] + L-glutamate [peroxisome] + 1.9841e-05 prot_O42652 [cytoplasm] → 2-oxoglutarate [peroxisome] + L-tyrosine [peroxisome] | several | - | AAT2 | -
r_0683No1: L-erythro-4-hydroxyglutamate:2-oxoglutarate aminotransferase (No1) | 2-oxoglutarate [peroxisome] + erythro-4-hydroxy-L-glutamic acid [peroxisome] + 8.6266e-07 prot_O42652 [cytoplasm] → 4-hydroxy-2-oxoglutarate [peroxisome] + L-glutamate [peroxisome] | several | - | AAT2 | -
r_0218_REVNo1: aspartate transaminase (reversible) (No1) | L-glutamate [peroxisome] + oxaloacetate [peroxisome] + 4.8393e-07 prot_O42652 [cytoplasm] → 2-oxoglutarate [peroxisome] + L-aspartate [peroxisome] | several | - | AAT2 | -

Genes: ARO8, BNA3, ARO3, ARO4, ARO1, TRP4, TRP2, TRP3, AAT2, AAT1, ARO7, ARO2, HIS5, PHA2, TYR1, TRP5